Fructose and mannose metabolism - Streptomyces aquilus
KEGG pathway saqu00051
Organism: Streptomyces aquilus (Prokaryotes > Bacteria > Actinomycetota > Streptomyces)
Genes are placed on KEGG's reference pathway by orthology. The organism may not use every step.
Class: Metabolism > Carbohydrate metabolism

GDP-Man biosynthesis, Fru-6P => GDP-Man (module M01000, complete in this genome):
1) D-Fructose 6-phosphate <=> D-Mannose 6-phosphate. D-Mannose 6-phosphate <=> D-Fructose 6-phosphate (R00772, EC 5.3.1.8). Catalysed by mannose-6-phosphate isomerase: manA (EJC51_20680).
2) D-Mannose 6-phosphate <=> D-Mannose 1-phosphate (R01818, EC 5.4.2.8). Catalysed by phosphomannomutase: EJC51_20695, EJC51_30460; mannose-1-phosphate guanylyltransferase / phosphomannomutase: EJC51_09450.
3) D-Mannose 1-phosphate => GDP-mannose. GTP + D-Mannose 1-phosphate <=> Diphosphate + GDP-mannose (R00885, EC 2.7.7.13). Catalysed by mannose-1-phosphate guanylyltransferase: EJC51_20745; mannose-1-phosphate guanylyltransferase / phosphomannomutase: EJC51_09450.

Further reactions:
* D-Fructose => D-Fructose 6-phosphate. ATP + D-Fructose <=> ADP + D-Fructose 6-phosphate (R00760, EC 2.7.1.4). Catalysed by fructokinase: EJC51_12995.
* D-Fructose 6-phosphate => D-Fructose 1,6-bisphosphate. ATP + D-Fructose 6-phosphate <=> ADP + D-Fructose 1,6-bisphosphate (R00756, EC 2.7.1.11). Catalysed by ATP-dependent phosphofructokinase / diphosphate-dependent phosphofructokinase: EJC51_08510, EJC51_14240, EJC51_33165.
* D-Fructose 1,6-bisphosphate => D-Fructose 6-phosphate. D-Fructose 1,6-bisphosphate + H2O <=> D-Fructose 6-phosphate + Orthophosphate (R00762, EC 3.1.3.11). Catalysed by fructose-1,6-bisphosphatase II: glpX (EJC51_31230).
* D-Fructose 6-phosphate <=> D-Fructose 1,6-bisphosphate. Diphosphate + D-Fructose 6-phosphate <=> Orthophosphate + D-Fructose 1,6-bisphosphate (R00764, EC 2.7.1.90). Catalysed by ATP-dependent phosphofructokinase / diphosphate-dependent phosphofructokinase: EJC51_08510, EJC51_14240, EJC51_33165.
* D-Fructose 1,6-bisphosphate <=> D-Glyceraldehyde 3-phosphate. D-Fructose 1,6-bisphosphate <=> Glycerone phosphate + D-Glyceraldehyde 3-phosphate (R01068, EC 4.1.2.13). Catalysed by fructose-bisphosphate aldolase, class II: EJC51_07330, EJC51_26370; fructose-bisphosphate aldolase, class I: EJC51_04575.
* D-Glyceraldehyde 3-phosphate <=> Glycerone phosphate (R01015, EC 5.3.1.1). Catalysed by triosephosphate isomerase (TIM): EJC51_12935.
* D-Fructose 1-phosphate <=> Glycerone phosphate + D-Glyceraldehyde (R02568, EC 4.1.2.13). Catalysed by fructose-bisphosphate aldolase, class II: EJC51_07330, EJC51_26370; fructose-bisphosphate aldolase, class I: EJC51_04575.
* D-Fructose 1-phosphate => D-Fructose 1,6-bisphosphate. ATP + D-Fructose 1-phosphate <=> ADP + D-Fructose 1,6-bisphosphate (R13203, EC 2.7.1.56). Catalysed by 1-phosphofructokinase: pfkB (EJC51_21745).
* D-Fructose => D-Fructose 1-phosphate. Protein N(pi)-phospho-L-histidine + D-Fructose <=> Protein histidine + D-Fructose 1-phosphate (R03232, EC 2.7.1.202). Catalysed by fructose PTS system EIIBC or EIIC component: EJC51_21740.
* D-Mannose => D-Mannose 6-phosphate. Protein N(pi)-phospho-L-histidine + D-Mannose <=> Protein histidine + D-Mannose 6-phosphate (R02630, EC 2.7.1.191). Catalysed by mannose PTS system EIIBCA component: EJC51_20665.
* 1,4-beta-D-Mannan => D-Mannose. 1,4-beta-D-Mannan + (n-1) H2O <=> n D-Mannose (R01332, EC 3.2.1.78). Catalysed by mannan endo-1,4-beta-mannosidase: EJC51_05095.
* L-Rhamnose <=> L-Rhamnulose (R02437, EC 5.3.1.14). Catalysed by L-rhamnose isomerase / sugar isomerase: rhaI (EJC51_41025).
* L-Rhamnulose => L-Rhamnulose 1-phosphate. ATP + L-Rhamnulose <=> ADP + L-Rhamnulose 1-phosphate (R03014, EC 2.7.1.5). Catalysed by rhamnulokinase: EJC51_41015.
* alpha-D-Glucose <=> D-Fructose (R00878, EC 5.3.1.5). Catalysed by xylose isomerase: xylA (EJC51_08260).
* D-Sorbitol => alpha-D-Glucose. D-Sorbitol + Oxygen <=> alpha-D-Glucose + Hydrogen peroxide (R11620, EC 1.1.3.41). Catalysed by alditol oxidase: EJC51_36855.
* L-Fuculose 1-phosphate => (S)-Lactaldehyde + Glycerone phosphate. L-Fuculose 1-phosphate <=> Glycerone phosphate + (S)-Lactaldehyde (R02262, EC 4.1.2.17). Catalysed by L-fuculose-phosphate aldolase: EJC51_12340.
* D-Allose 6-phosphate <=> D-Allulose 6-phosphate (R09030, EC 5.3.1.6). Catalysed by ribose 5-phosphate isomerase B: EJC51_07300, EJC51_17325.
* L-Fucose => L-Fucono-1,5-lactone. L-Fucose + NAD+ <=> L-Fucono-1,5-lactone + NADH + H+ (R08926, EC 1.1.1.122). Catalysed by D-threo-aldose 1-dehydrogenase: EJC51_03500, EJC51_40290, EJC51_40515.
* L-Fucono-1,5-lactone => L-Fuconate. L-Fucono-1,5-lactone + H2O <=> L-Fuconate (R10689, EC 3.1.1.120). Catalysed by L-fucono-1,5-lactonase: EJC51_03530, EJC51_40300.
* L-Fuconate => 2-Dehydro-3-deoxy-L-fuconate. L-Fuconate <=> 2-Dehydro-3-deoxy-L-fuconate + H2O (R03688, EC 4.2.1.68). Catalysed by L-fuconate dehydratase: EJC51_03535, EJC51_40505.
* alpha-L-Fucopyranose <=> beta-L-Fucopyranose (R10764, EC 5.1.3.29). Catalysed by L-fucose mutarotase: EJC51_03525.
* D-Mannitol 1-phosphate <=> Mannitol. D-Mannitol 1-phosphate + H2O <=> Mannitol + Orthophosphate (R02167, EC 3.1.3.22). Catalysed by mannitol-1-/sugar-/sorbitol-6-phosphatase: EJC51_10425, EJC51_15610.

Modules complete in this genome:
* GDP-Man biosynthesis, Fru-6P => GDP-Man (M01000)
